EMBL GEMs Thermus thermophilus HB8: Anaplerotic Reactions
Organism: Thermus thermophilus HB8
7 reactions and 8 genes.
The model file names no subsystems; reactions are grouped by the subsystem or pathway that their identifiers have in BiGG, VMH, KEGG or MetaCyc, so a group may be only a fragment of its pathway.

1. Isocitrate lyase (ICL), EC 4.1.3.1
   Isocitrate => Glyoxylate + Succinate  (cytosol)
   Genes: YP_145102.1

2. Malate synthase (MALS), EC 2.3.3.9
   Acetyl-CoA + Glyoxylate + H2O => CoA + H+ + L-Malate  (cytosol)
   Genes: YP_143772.1

3. Malic enzyme (NAD) (ME1), EC 1.1.1.39
   L-Malate + NAD+ => CO2 + NADH + Pyruvate  (cytosol)
   Genes: YP_143786.1

4. Inorganic diphosphatase (PPA), EC 3.6.1.1
   H2O + Diphosphate => H+ + 2 Phosphate  (cytosol)
   Genes: YP_145212.1 or YP_145231.1 or YP_145309.1

5. Inorganic triphosphatase (PPA2), EC 3.6.1.25
   H2O + Inorganic triphosphate => H+ + Phosphate + Diphosphate  (cytosol)
   Genes: YP_145309.1

6. Phosphoenolpyruvate carboxylase (PPC), EC 4.1.1.31
   CO2 + H2O + Phosphoenolpyruvate => H+ + Oxaloacetate + Phosphate  (cytosol)
   Genes: YP_143892.1

7. Phosphoenolpyruvate carboxykinase (PPCK), EC 4.1.1.49
   ATP + Oxaloacetate => ADP + CO2 + Phosphoenolpyruvate  (cytosol)
   Genes: YP_143544.1

Genes: YP_145102.1, YP_143772.1, YP_143786.1, YP_145212.1, YP_145231.1, YP_145309.1, YP_143892.1, YP_143544.1